Glycerolipid metabolism in Lachancea kluyveri
Subsystem of iPN730 (YeastsModels), a genome-scale metabolic model of Lachancea kluyveri. It holds 5 reactions and 7 genes.
The model file names no subsystems; reactions are grouped by the subsystem or pathway that their identifiers have in BiGG, VMH, KEGG or MetaCyc, so a group may be only a fragment of its pathway.

1. dihydroxyacetone kinase, EC 2.7.1.29
   ATP + Glycerone → ADP + Glycerone_phosphate + H plus  (cytosol)
   Genes: PCCGCIGL_06560

2. alcohol dehydrogenase glycerol NADP, EC 1.1.1.2, 1.1.1.21, 1.1.1.372
   D_Glyceraldehyde + H plus + NADPH → Glycerol + NADP  (cytosol)
   Genes: PCCGCIGL_05604 or PCCGCIGL_05642

3. glycerol kinase, EC 2.7.1.30
   ATP + Glycerol → ADP + Glycerol 3 phosphate + H plus  (cytosol)
   Genes: PCCGCIGL_08268

4. glycerol 3 phosphatase, EC 3.1.3.21
   Glycerol 3 phosphate + H2O → Glycerol + Phosphate  (cytosol)
   Genes: PCCGCIGL_04971

5. Triacylglycerol lipase yeast specific
   H2O + 0.01 Triglyceride → 0.01 1 2 Diacylglycerol yeast specific + 0.09 octadecadienoate n C182 + 0.02 Decanoate + 0.06 Dodecanoate (n-C12:0) + H plus + 0.27 Palmitate + 0.17 hexadecenoate + 0.05 Octadecanoate (n-C18:0) + 0.24 octadecenoate + 0.1 Myristic_acid  (cytosol)
   Genes: PCCGCIGL_06779 or PCCGCIGL_01785

Genes: PCCGCIGL_06560, PCCGCIGL_06779, PCCGCIGL_01785, PCCGCIGL_04971, PCCGCIGL_05604, PCCGCIGL_05642, PCCGCIGL_08268